Protein biosynthesis > ribosome biogenesis > large ribosomal subunit (LSU) > LSU proteome > component RPL26
Oryza sativa ssp. indica, MapMan bin assignment (PLAZA 5.0)

Identifier: 17.1.2.1.26
Parent bin: Protein biosynthesis > ribosome biogenesis > large ribosomal subunit (LSU) > LSU proteome

Genes assigned to this bin (2):
- OsR498G1220945800.01
- OsR498G0100141700.01
